Tetrahydrofolate biosynthesis in Mariniplasma anaerobium

Class: Cofactor biosynthesis. Proteins placed by automatic annotation (unreviewed entries).

Other members. Genes: dfrA (MPAN_008420, A0A7U9XW26)
